(R)-mevalonate biosynthesis in Onchocerca volvulus

Class: Metabolic intermediate biosynthesis. Proteins placed by automatic annotation (unreviewed entries).

Sub-pathway: (R)-mevalonate from acetyl-CoA
Step 3 of 3: hydroxymethylglutaryl-CoA reductase (NADPH) (EC 1.1.1.34). Genes: WBGene00240541 (A0A2K6VZW8)
  (R)-mevalonate + 2 NADP(+) + CoA = (3S)-3-hydroxy-3-methylglutaryl-CoA + 2 NADPH + 2 H(+) [RHEA:15989]
